Organism: Quercus suber
Source: CorkoakCyc enzyme list, placed on PMN pathways by enzyme name (computationally predicted pathway/genome database)

Reactions in order:
1. trans-zeatin riboside + H2O + FAD + H+ => adenosine + 3-methyl-4-trans-hydroxy-2-butenal + FADH2 (EC 1.5.99)
   no enzyme is linked to this step in the database
2. cis-zeatin + H2O + FAD + H+ => 3-methyl-4-cis-hydroxy-2-butenal + adenine + FADH2 (EC 1.5.99)
   no enzyme is linked to this step in the database
3. trans-zeatin + H2O + FAD + H+ => adenine + 3-methyl-4-trans-hydroxy-2-butenal + FADH2 (EC 1.5.99)
   enzyme: trans-zeatin:FAD oxidoreductase, encoded by LOC112004285, LOC112023224, LOC112014938
4. isopentenyl adenosine + H2O + FAD + H+ => adenosine + 3-methylbut-2-enal + FADH2 (EC 1.5.99)
   no enzyme is linked to this step in the database
5. N6-dimethylallyladenine + FAD + H2O + H+ => 3-methylbut-2-enal + adenine + FADH2 (EC 1.5.99)
   enzyme: isopentenyladenine:FAD oxidoreductase, encoded by LOC112004285, LOC112023224, LOC112009080, LOC111999686, LOC112014938

Genes (5): LOC112004285, LOC112023224, LOC112014938, LOC112009080, LOC111999686

Pathway name: cytokinins degradation

Identifier: PWY-2841
Synonyms: Cytokinins oxidation
Pathway class: Cytokinin Degradation; Metabolic Clusters
Evidence in the reference record: author statement, experimental
References: PMID 11154345, 12721786

Summary (from the reference record of this pathway):
Cytokinins, which are N6-substituted purine derivatives, are a class of plant hormones that plays important physiological roles in plants, from promotion of cell division, to release of lateral buds from apical dominance or delay of senescence. Cytokinin homeostasis is regulated by the rate of biosynthesis, import, conjugation (mainly in the form of glycosides) and degradation. Cytokinins are irreversibly degraded by cytokinin oxidases which catalyse cleavage of the N6-isopentenyl-side chain resulting in formation of adenine-type compounds. Cytokinins isopentenyladenine, zeatins and their ribosides are cleaved in a single enzymatic step by oxidative side chain cleavage. This activity has been recorded in many plants and is thought to plant a key role in controlling cytokinin levels in plants.
